A KEGG organism pathway
Organism: Alkalicoccus halolimnae (Prokaryotes > Bacteria > Bacilli > Alkalicoccus)
Derived from the reference map by orthology, which does not show that the pathway is active here.

## Genes
FTX54_014260: MraY family glycosyltransferase [K02851; EC 2.7.8.33, 2.7.8.35]
epsC (FTX54_000555): serine O-acetyltransferase EpsC [K00640; EC 2.3.1.30]

This pathway is Exopolysaccharide biosynthesis - Alkalicoccus halolimnae.
KEGG pathway ahal00543
Class: Metabolism > Glycan biosynthesis and metabolism
